DNA replication in Altericroceibacterium indicum

Class: Genetic information processing. Proteins placed by automatic annotation (unreviewed entries).

Member: ribonucleoside-diphosphate reductase (EC 1.17.4.1). Genes: GRI39_09540 (A0A845A9T8), GRI39_09510 (A0A845AB94)
  a 2'-deoxyribonucleoside 5'-diphosphate + [thioredoxin]-disulfide + H2O = a ribonucleoside 5'-diphosphate + [thioredoxin]-dithiol [RHEA:23252]
